Glyoxylate cycle in Hymenobacter amundsenii

Class: Carbohydrate metabolism. Proteins placed by automatic annotation (unreviewed entries).

Sub-pathway: (S)-malate from isocitrate
Step 2 of 2: malate synthase (EC 2.3.3.9). Genes: CDA63_06385 (A0A246FM70)
  glyoxylate + acetyl-CoA + H2O = (S)-malate + CoA + H(+) [RHEA:18181]
